AMP biosynthesis via salvage pathway in Rhizobium rhizogenes K84

Class: Purine metabolism. Proteins placed by automatic annotation (unreviewed entries).

Sub-pathway: AMP from adenine
Step 1 of 1: adenine phosphoribosyltransferase (EC 2.4.2.7). Genes: apt (Arad_3199, B9J7A1)
  AMP + diphosphate = 5-phospho-alpha-D-ribose 1-diphosphate + adenine [RHEA:16609]
